Organism: Gallus gallus

Ligands in cell-cell communication lists:
1. BMP10: listed by ConnectomeDB2025; inferred from the human pair; PMID 16049014
2. BMP15: listed by ConnectomeDB2025; inferred from the human pair; PMID 12419820, 22294741
3. BMP2 (Bone morphogenetic protein 2 (Fragment)): listed by ConnectomeDB2025; inferred from the human pair; PMID 10712517, 19735544, 19956691, 21702718, 7811286, 9748228, 9872992
4. BMP4 (Bone morphogenetic protein 4): listed by ConnectomeDB2025; inferred from the human pair; PMID 11282024, 7811286, 8006002
5. BMP6: listed by ConnectomeDB2025; inferred from the human pair; PMID 10504300
6. BMP7: listed by ConnectomeDB2025; inferred from the human pair; PMID 19735544, 8006002, 8605097
7. GDF5: listed by ConnectomeDB2025; inferred from the human pair; PMID 11282024, 15569154, 19735544, 19956691, 8702914
8. GDF6: listed by ConnectomeDB2025; inferred from the human pair; PMID 16049014, 21702718, 9525338
9. GDF7: listed by ConnectomeDB2025; inferred from the human pair; PMID 16049014, 21702718

Receptor: BMPR1B
Protein name: Bone morphogenetic protein receptor type-1B